Organism: Alkanindiges hydrocarboniclasticus. Proteins placed by automatic annotation (unreviewed entries).

Sub-pathway: AMP from ADP
Step 1 of 1: adenylate kinase (EC 2.7.4.3). Genes: adk (BKE30_09485, A0A1S8CTC2)
  AMP + ATP = 2 ADP [RHEA:12973]

Pathway: AMP biosynthesis via salvage pathway (purine metabolism) in Alkanindiges hydrocarboniclasticus.
